Valine, leucine, and isoleucine metabolism in Pannonibacter phragmitetus 31801
Subsystem of EMBL GEMs Pannonibacter phragmitetus 31801, a genome-scale metabolic model of Pannonibacter phragmitetus 31801. It holds 21 reactions and 23 genes.
The model file names no subsystems; reactions are grouped by the subsystem or pathway that their identifiers have in BiGG, VMH, KEGG or MetaCyc, so a group may be only a fragment of its pathway.

1. 3-hydroxyisobutyryl-CoA hydrolase, EC 3.1.2.4
   H2O + (S)-3-Hydroxyisobutyryl-CoA → CoA + H+ + 3-Hydroxy-2-methylpropanoate  (cytosol)

2. 3-hydroxyisobutyrate dehydrogenase, EC 1.1.1.35
   NAD+ + 3-Hydroxy-2-methylpropanoate → H+ + NADH + (S)-Methylmalonate semialdehyde  (cytosol)
   Genes: WP_050471304.1

3. Acetolactate synthase, EC 2.2.1.6
   H+ + 2 Pyruvate → (S)-2-Acetolactate + CO2  (cytosol)
   Genes: WP_099052097.1 or (WP_019964478.1 and WP_058899385.1)

4. Ketol-acid reductoisomerase (2,3-dihydroxy-3-methylbutanoate), EC 1.1.1.86
   (R)-2,3-Dihydroxy-3-methylbutanoate + NADP+ ⇌ (S)-2-Acetolactate + H+ + NADPH  (cytosol)
   Genes: WP_050474202.1

5. Acyl CoA dehydrogenase  isobutyryl CoA, EC 1.3.99.2
   O2 + 2 Isobutyryl-CoA → 2 H2O + 2 2-Methylprop-2-enoyl-CoA  (cytosol)
   Genes: WP_082676031.1 or WP_099052085.1

6. Dihydroxy-acid dehydratase (2,3-dihydroxy-3-methylbutanoate), EC 4.2.1.9
   (R)-2,3-Dihydroxy-3-methylbutanoate → 3-Methyl-2-oxobutanoate + H2O  (cytosol)
   Genes: WP_058899110.1 or WP_058900006.1 or WP_058900255.1 or WP_082675909.1

7. 2-isopropylmalate synthase, EC 2.3.3.13
   3-Methyl-2-oxobutanoate + Acetyl-CoA + H2O → 3-Carboxy-3-hydroxy-4-methylpentanoate + CoA + H+  (cytosol)
   Genes: WP_058899376.1 or WP_058900282.1

8. 2-isopropylmalate hydratase, EC 4.2.1.33
   2-Isopropylmaleate + H2O ⇌ 3-Carboxy-3-hydroxy-4-methylpentanoate  (cytosol)
   Genes: WP_058898432.1 or (WP_058898432.1 and WP_058898475.1)

9. Valine dehydrogenase, EC 1.4.1.23, 1.4.1.9
   H2O + NAD+ + L-Valine ⇌ 3-Methyl-2-oxobutanoate + H+ + NADH + Ammonium  (cytosol)
   Genes: WP_082676137.1

10. Valine transaminase, EC 2.6.1.6
   2-Oxoglutarate + L-Valine ⇌ 3-Methyl-2-oxobutanoate + L-Glutamate  (cytosol)
   Genes: WP_058900401.1 or WP_058900710.1

11. Isoleucine transaminase, EC 2.6.1.42
   2-Oxoglutarate + L-Isoleucine ⇌ (S)-3-Methyl-2-oxopentanoate + L-Glutamate  (cytosol)
   Genes: WP_058900401.1 or WP_058900710.1

12. Leucine transaminase, EC 2.6.1.67
   2-Oxoglutarate + L-Leucine ⇌ 4-Methyl-2-oxopentanoate + L-Glutamate  (cytosol)
   Genes: WP_058900401.1

13. Leucine transaminase (irreversible), EC 2.6.1.67
   4-Methyl-2-oxopentanoate + L-Glutamate → 2-Oxoglutarate + L-Leucine  (cytosol)
   Genes: WP_058900401.1 or WP_058900710.1

14. L leucine dehydrogenase, EC 1.4.1.9
   H2O + L-Leucine + NAD+ ⇌ 4-Methyl-2-oxopentanoate + H+ + NADH + Ammonium  (cytosol)
   Genes: WP_082676137.1

15. 3-isopropylmalate dehydrogenase, EC 1.1.1.85
   3-Carboxy-2-hydroxy-4-methylpentanoate + NAD+ → 3-Carboxy-4-methyl-2-oxopentanoate + H+ + NADH  (cytosol)
   Genes: WP_058898595.1

16. 2-Oxo-4-methyl-3-carboxypentanoate decarboxylation, EC 1.1.1.85
   3-Carboxy-4-methyl-2-oxopentanoate + H+ → 4-Methyl-2-oxopentanoate + CO2  (cytosol)
   Genes: none (spontaneous)

17. 3-isopropylmalate dehydratase, EC 4.2.1.33
   3-Carboxy-2-hydroxy-4-methylpentanoate ⇌ 2-Isopropylmaleate + H2O  (cytosol)
   Genes: WP_058898432.1 or (WP_058898432.1 and WP_058898475.1)

18. L-threonine deaminase, EC 4.3.1.19
   L-Threonine → 2-Oxobutanoate + Ammonium  (cytosol)
   Genes: WP_058899030.1 or WP_058899405.1 or WP_058900226.1 or WP_094463698.1

19. 2-aceto-2-hydroxybutanoate synthase, EC 2.2.1.6
   2-Oxobutanoate + H+ + Pyruvate → (S)-2-Aceto-2-hydroxybutanoate + CO2  (cytosol)
   Genes: WP_019964478.1 and WP_058899385.1

20. Ketol-acid reductoisomerase (2-Acetolactate), EC 1.1.1.86
   (S)-2-Aceto-2-hydroxybutanoate + H+ + NADPH ⇌ (R)-2,3-Dihydroxy-3-methylpentanoate + NADP+  (cytosol)
   Genes: WP_050474202.1

21. Dihydroxy-acid dehydratase (2,3-dihydroxy-3-methylpentanoate), EC 4.2.1.9
   (R)-2,3-Dihydroxy-3-methylpentanoate → (S)-3-Methyl-2-oxopentanoate + H2O  (cytosol)
   Genes: WP_058899110.1 or WP_058900006.1 or WP_058900255.1 or WP_082675909.1

Genes: WP_019964478.1, WP_058899385.1, WP_099052097.1, WP_082676031.1, WP_099052085.1, WP_058899110.1, WP_058900006.1, WP_058900255.1, WP_082675909.1, WP_050471304.1, WP_058900401.1, WP_058900710.1, WP_058898595.1, WP_058898432.1, WP_058898475.1, WP_058899376.1, WP_058900282.1, WP_050474202.1, WP_082676137.1, WP_058899030.1, WP_058899405.1, WP_058900226.1, WP_094463698.1